Isopentenyl diphosphate biosynthesis via DXP pathway in Desulfomicrobium norvegicum

Class: Isoprenoid biosynthesis. Proteins placed by automatic annotation (unreviewed entries).

Sub-pathway: isopentenyl diphosphate from 1-deoxy-D-xylulose 5-phosphate
Step 1 of 6: 1-deoxy-D-xylulose-5-phosphate reductoisomerase (EC 1.1.1.267). Genes: dxr (SAMN05421830_10371, A0A8G2F3S5)
  2-C-methyl-D-erythritol 4-phosphate + NADP(+) = 1-deoxy-D-xylulose 5-phosphate + NADPH + H(+) [RHEA:13717]
Step 3 of 6: 4-(cytidine 5'-diphospho)-2-C-methyl-D-erythritol kinase (EC 2.7.1.148). Genes: ispE (SAMN05421830_10192, A0A8G2BZV9)
  4-CDP-2-C-methyl-D-erythritol + ATP = 4-CDP-2-C-methyl-D-erythritol 2-phosphate + ADP + H(+) [RHEA:18437]
Step 4 of 6: 2-C-methyl-D-erythritol 2,4-cyclodiphosphate synthase (EC 4.6.1.12); 2-C-methyl-D-erythritol 4-phosphate cytidylyltransferase (EC 2.7.7.60). Genes: ispDF (SAMN05421830_10894, A0A8G2C404)
  4-CDP-2-C-methyl-D-erythritol 2-phosphate = 2-C-methyl-D-erythritol 2,4-cyclic diphosphate + CMP [RHEA:23864]
  2-C-methyl-D-erythritol 4-phosphate + CTP + H(+) = 4-CDP-2-C-methyl-D-erythritol + diphosphate [RHEA:13429]
Step 5 of 6: (E)-4-hydroxy-3-methylbut-2-enyl-diphosphate synthase (flavodoxin) (EC 1.17.7.3). Genes: ispG (SAMN05421830_107108, A0A8G2C3M3)
  (2E)-4-hydroxy-3-methylbut-2-enyl diphosphate + oxidized [flavodoxin] + H2O + 2 H(+) = 2-C-methyl-D-erythritol 2,4-cyclic diphosphate + reduced [flavodoxin] [RHEA:43604]
Step 6 of 6: 4-hydroxy-3-methylbut-2-enyl diphosphate reductase (EC 1.17.7.4). Genes: ispH (SAMN05421830_101806, A0A8G2F3D8)
  dimethylallyl diphosphate + 2 oxidized [2Fe-2S]-[ferredoxin] + H2O = (2E)-4-hydroxy-3-methylbut-2-enyl diphosphate + 2 reduced [2Fe-2S]-[ferredoxin] + 2 H(+) [RHEA:24825]
  isopentenyl diphosphate + 2 oxidized [2Fe-2S]-[ferredoxin] + H2O = (2E)-4-hydroxy-3-methylbut-2-enyl diphosphate + 2 reduced [2Fe-2S]-[ferredoxin] + 2 H(+) [RHEA:24488]
